A KEGG organism pathway
Organism: Pantoea agglomerans C410P1 (Prokaryotes > Bacteria > Enterobacteria > Pantoea)
Derived from the reference map by orthology, which does not show that the pathway is active here.

## Reactions
- 2-Oxo-2,3-dihydrofuran-5-acetate => 3-Oxoadipate. 2-Oxo-2,3-dihydrofuran-5-acetate + H2O <=> 3-Oxoadipate (R02991, EC 3.1.1.24). Catalysed by 3-oxoadipate enol-lactonase / 4-carboxymuconolactone decarboxylase: BEE12_22245.
- 2-Hydroxymuconate <=> gamma-Oxalocrotonate (R03966, EC 5.3.2.6). Catalysed by 4-oxalocrotonate tautomerase: BEE12_21770.
- 3-Oxoadipate => 3-Oxoadipyl-CoA. Succinyl-CoA + 3-Oxoadipate <=> Succinate + 3-Oxoadipyl-CoA (R02990, EC 2.8.3.6). Catalysed by 3-oxoadipate CoA-transferase, alpha subunit: BEE12_22225.
- 3-Oxoadipyl-CoA => Succinyl-CoA + Acetyl-CoA. Succinyl-CoA + Acetyl-CoA <=> CoA + 3-Oxoadipyl-CoA (R00829, EC 2.3.1.16, 2.3.1.174). Catalysed by acetyl-CoA acyltransferase: BEE12_01360, fadA (BEE12_07720); 3-oxoadipyl-CoA thiolase: BEE12_22235.
- 3,4-Dihydroxybenzoate => 3-Carboxy-cis,cis-muconate. 3,4-Dihydroxybenzoate + Oxygen <=> 3-Carboxy-cis,cis-muconate (R01631, EC 1.13.11.3). Catalysed by protocatechuate 3,4-dioxygenase, alpha subunit: BEE12_22255; protocatechuate 3,4-dioxygenase, beta subunit: BEE12_22260.
- 3-Carboxy-cis,cis-muconate => 2-Carboxy-2,5-dihydro-5-oxofuran-2-acetate. 2-Carboxy-2,5-dihydro-5-oxofuran-2-acetate <=> 3-Carboxy-cis,cis-muconate (R03307, EC 5.5.1.2). Catalysed by 3-carboxy-cis,cis-muconate cycloisomerase: BEE12_22240.
- 2-Carboxy-2,5-dihydro-5-oxofuran-2-acetate <=> 2-Oxo-2,3-dihydrofuran-5-acetate. 2-Carboxy-2,5-dihydro-5-oxofuran-2-acetate <=> 2-Oxo-2,3-dihydrofuran-5-acetate + CO2 (R03470, EC 4.1.1.44). Catalysed by 4-carboxymuconolactone decarboxylase: BEE12_21395; 3-oxoadipate enol-lactonase / 4-carboxymuconolactone decarboxylase: BEE12_22245.
- 3-Hydroxypimeloyl-CoA => 3-Oxopimeloyl-CoA. 3-Hydroxypimeloyl-CoA + NAD+ <=> 3-Oxopimeloyl-CoA + NADH + H+ (R05305, EC 1.1.1.35). Catalysed by 3-hydroxyacyl-CoA dehydrogenase / enoyl-CoA hydratase / 3-hydroxybutyryl-CoA epimerase: BEE12_01355; 3-hydroxyacyl-CoA dehydrogenase / enoyl-CoA hydratase / 3-hydroxybutyryl-CoA epimerase / enoyl-CoA isomerase: BEE12_07725.
- 3-Oxopimeloyl-CoA => Glutaryl-CoA. 3-Oxopimeloyl-CoA + CoA <=> Glutaryl-CoA + Acetyl-CoA (R05586, EC 2.3.1.16). Catalysed by acetyl-CoA acyltransferase: BEE12_01360, fadA.
- Crotonoyl-CoA => (S)-3-Hydroxybutanoyl-CoA. (S)-3-Hydroxybutanoyl-CoA <=> Crotonoyl-CoA + H2O (R03026, EC 4.2.1.17). Catalysed by 3-hydroxyacyl-CoA dehydrogenase / enoyl-CoA hydratase / 3-hydroxybutyryl-CoA epimerase: BEE12_01355; 3-hydroxyacyl-CoA dehydrogenase / enoyl-CoA hydratase / 3-hydroxybutyryl-CoA epimerase / enoyl-CoA isomerase: BEE12_07725.
- Acetoacetyl-CoA => Acetyl-CoA. 2 Acetyl-CoA <=> CoA + Acetoacetyl-CoA (R00238, EC 2.3.1.16). Catalysed by acetyl-CoA acyltransferase: BEE12_01360, fadA.

## Compounds on the reference map, across all species
Pyruvate; Acetyl-CoA; Oxaloacetate; Acetaldehyde; Catechol; Succinyl-CoA; Phenol; 4-Hydroxybenzoate; Benzoate; 2,3-Dihydroxybenzoate; 3,4-Dihydroxybenzoate; Acetoacetyl-CoA; Benzoyl-CoA; Glutaryl-CoA; Hydroquinone; 3-Hydroxybenzoate; 2-Hydroxy-2,4-pentadienoate; 2,5-Dihydroxybenzoate; 2-Hydroxymuconate semialdehyde; 3-Oxoadipate; Crotonoyl-CoA; Pimeloyl-CoA; (S)-3-Hydroxybutanoyl-CoA; 3-Carboxy-cis,cis-muconate; 2-Carboxy-2,5-dihydro-5-oxofuran-2-acetate; Benzene; Resorcinol; 2-Maleylacetate; 3-Oxoadipyl-CoA; Glutaconyl-1-CoA; cis,cis-Muconate; 2-Hydroxymuconate; 4-Methoxybenzoate; Benzene-1,2,4-triol; 4-Hydroxybenzoyl-CoA; gamma-Oxalocrotonate; 2-Oxo-2,3-dihydrofuran-5-acetate; 4-Hydroxy-2-oxopentanoate; 2-Pyrone-4,6-dicarboxylate; 3-Hydroxy-cis,cis-muconate; 4-Oxocyclohexanecarboxylate; cis-1,2-Dihydrobenzene-1,2-diol; 4-Carboxy-4-hydroxy-2-oxoadipate; (1E,3E)-4-Hydroxybuta-1,3-diene-1,2,4-tricarboxylate; trans-4-Hydroxycyclohexanecarboxylate; (1E)-4-Oxobut-1-ene-1,2,4-tricarboxylate; 3-Carboxy-2-hydroxymuconate semialdehyde; 4-Carboxy-2-hydroxymuconate semialdehyde; 3-Carboxy-2,5-dihydro-5-oxofuran-2-acetate; 2-Hydroxy-2-hydropyrone-4,6-dicarboxylate; Parapyruvate; 4-Methylene-2-oxoglutarate; (1R,6S)-1,6-Dihydroxycyclohexa-2,4-diene-1-carboxylate; Cyclohexa-1,5-diene-1-carbonyl-CoA; 2-Aminobenzenesulfonate; 3-Sulfocatechol; 3-Hydroxypimeloyl-CoA; 3-Oxopimeloyl-CoA; 6-Carboxyhex-2-enoyl-CoA; 6-Hydroxycyclohex-1-ene-1-carbonyl-CoA; Cyclohexa-2,5-diene-1-carbonyl-CoA; Cyclohexa-1,4-diene-1-carbonyl-CoA; Cyclohex-1-ene-1-carbonyl-CoA; 2-Hydroxycyclohexane-1-carbonyl-CoA; 2-Oxocyclohexane-1-carbonyl-CoA; 6-Oxocyclohex-1-ene-1-carbonyl-CoA; Cyclohexane-1-carboxylate; Cyclohexane-1-carbonyl-CoA; 5-Carboxy-2-pentenoyl-CoA; (S)-5-Oxo-2,5-dihydrofuran-2-acetate; 3,4-Didehydroadipyl-CoA; 3,4-Didehydroadipyl-CoA semialdehyde; 2,3-Epoxy-2,3-dihydrobenzoyl-CoA; 2,6-Dihydroxybenzoate; cis-4-Hydroxycyclohexane-1-carboxylate; 4-Oxocyclohex-2-ene-1-carboxylate; 4-Oxocyclohex-2,5-dienecarboxylate

This pathway is Benzoate degradation - Pantoea agglomerans C410P1.
KEGG pathway pagc00362
Class: Metabolism > Xenobiotics biodegradation and metabolism

## Related pathways
- Glycolysis / Gluconeogenesis; Citrate cycle (TCA cycle); Tyrosine metabolism; Phenylalanine metabolism; Chlorocyclohexane and chlorobenzene degradation; Aminobenzoate degradation; Folate biosynthesis
